Polypeptide chain elongation in Medioppia subpectinata

Class: Protein biosynthesis. Proteins placed by automatic annotation (unreviewed entries).

Other members. Genes: OSB1V03_LOCUS693 (A0A7R9KDI7)
